Ubiquinone biosynthesis in Polaromonas vacuolata

Class: Cofactor biosynthesis. Proteins placed by automatic annotation (unreviewed entries).

Member: 4-hydroxybenzoate polyprenyltransferase (EC 2.5.1.39). Genes: ubiA (HC248_03205, A0A6H2HDK4)
  all-trans-octaprenyl diphosphate + 4-hydroxybenzoate = 4-hydroxy-3-(all-trans-octaprenyl)benzoate + diphosphate [RHEA:27782]
Member: 2-methoxy-6-polyprenyl-1,4-benzoquinol methylase (EC 2.1.1.201); demethylmenaquinone methyltransferase (EC 2.1.1.163). Genes: ubiE_1 (HC248_00545, A0A6H2H676)
  a 2-methoxy-6-(all-trans-polyprenyl)benzene-1,4-diol + S-adenosyl-L-methionine = a 5-methoxy-2-methyl-3-(all-trans-polyprenyl)benzene-1,4-diol + S-adenosyl-L-homocysteine + H(+) [RHEA:28286]
  a 2-demethylmenaquinol + S-adenosyl-L-methionine = a menaquinol + S-adenosyl-L-homocysteine + H(+) [RHEA:42640]
Member: 3-demethylubiquinol 3-O-methyltransferase (EC 2.1.1.64); 2-polyprenyl-6-hydroxyphenol methylase (EC 2.1.1.222). Genes: ubiG_1 (HC248_00829, A0A6H2H6R2)
  a 3-demethylubiquinol + S-adenosyl-L-methionine = a ubiquinol + S-adenosyl-L-homocysteine + H(+) [RHEA:44380]
  a 3-(all-trans-polyprenyl)benzene-1,2-diol + S-adenosyl-L-methionine = a 2-methoxy-6-(all-trans-polyprenyl)phenol + S-adenosyl-L-homocysteine + H(+) [RHEA:31411]
Member: 3-demethoxyubiquinol 3-hydroxylase (EC 1.14.99.60). Genes: coq7_1 (HC248_02961, A0A6H2HCM1)
  a 5-methoxy-2-methyl-3-(all-trans-polyprenyl)benzene-1,4-diol + AH2 + O2 = a 3-demethylubiquinol + A + H2O [RHEA:50908]
Other members. Genes: ubiB (HC248_00548, A0A6H2H5Z4), ubiI (HC248_03041, A0A6H2HCU7)
